Organism: Streptococcus suis BM407. Proteins placed by automatic annotation (unreviewed entries).

Member: ribonucleoside-diphosphate reductase (EC 1.17.4.1). Genes: SSUBM407_0740 (A0A0H3MUI9), SSUBM407_0742 (A0A0H3MUV9)
  a 2'-deoxyribonucleoside 5'-diphosphate + [thioredoxin]-disulfide + H2O = a ribonucleoside 5'-diphosphate + [thioredoxin]-dithiol [RHEA:23252]

Pathway: DNA replication (genetic information processing) in Streptococcus suis BM407.
